Organism: Oryza sativa Japonica Group
Source: MapMan bin assignment (MapMan store resource 541)

Protein (1):
LOC4328925

Protein (1):
- LOC4347935 (protein TIC 62, chloroplastic-like)

MapMan bin: Photosynthesis > photophosphorylation > linear electron flow > ferredoxin-NADP reductase (FNR) activity > FNR membrane-tethering
Identifier: 1.1.5.2.2
Parent bin: Photosynthesis > photophosphorylation > linear electron flow > ferredoxin-NADP reductase (FNR) activity
Child terms with annotated genes: Photosynthesis > photophosphorylation > linear electron flow > ferredoxin-NADP reductase (FNR) activity > FNR membrane-tethering > FNR-recruitment protein (TROL) (1); Photosynthesis > photophosphorylation > linear electron flow > ferredoxin-NADP reductase (FNR) activity > FNR membrane-tethering > FNR-interacting protein (TIC62) (1)
